EMBL GEMs Corynebacterium epidermidicanis DSM 45586, a genome-scale metabolic model of Corynebacterium epidermidicanis DSM 45586: subsystems with one or two reactions
The model file names no subsystems; reactions are grouped by the subsystem or pathway that their identifiers have in BiGG, VMH, KEGG or MetaCyc, so a group may be only a fragment of its pathway.

Benzoate degradation
1. 3-oxoadipyl-CoA thiolase, EC 2.3.1.174
   CoA + 3-Oxoadipyl-CoA -> Acetyl-CoA + Succinyl-CoA  (cytosol)
   Genes: WP_047241134.1

Urea cycle and metabolism of amino groups
1. 4-Aminobutyraldehyde:NAD+ oxidoreductase, EC 1.2.1.3
   4-Aminobutanal + H2O + NADP+ -> 4-Aminobutanoate + 2 H+ + NADPH  (cytosol)
   Genes: WP_047239451.1

Aminosugars metabolism
1. Phosphoacetylglucosamine mutase, EC 5.4.2.3
   N-Acetyl-D-glucosamine 6-phosphate <-> N-Acetyl-D-glucosamine 1-phosphate  (cytosol)
   Genes: WP_047239582.1

Thiamine metabolism
1. 4 amino 5 hydroxymethyl 2 methylpyrimidine synthetase
   5-amino-1-(5-phospho-D-ribosyl)imidazole + 2 H+ -> 4-Amino-5-hydroxymethyl-2-methylpyrimidine + Glycolaldehyde + Phosphate  (cytosol)
   Genes: WP_047240028.1

IMP Biosynthesis
1. Phosphoribosylaminoimidazole carboxylase, EC 4.1.1.21
   5-amino-1-(5-phospho-D-ribosyl)imidazole + CO2 <-> 5-amino-1-(5-phospho-D-ribosyl)imidazole-4-carboxylate + H+  (cytosol)
   Genes: (WP_047239685.1 and WP_083984349.1) or (WP_047239716.1 and WP_083984349.1)

Ubiquinone Biosynthesis
1. S-adenosylmethione:2-demthylmenaquinone methyltransferase (menaquinone 8)
   2-Demethylmenaquinone 8 + S-Adenosyl-L-methionine + H+ -> S-Adenosyl-L-homocysteine + Menaquinol 8  (cytosol)
   Genes: WP_047241267.1

Starch metabolism
1. Amylose hydrolysis by alpha-1,4-amylase
   199 H2O + Amylose (n=300 repeat units, alpha-1,4-glc) -> 100 D-Glucose + 100 Maltose  (extracellular space)
   Genes: WP_047241366.1

beta-Alanine metabolism
1. B alanine pyruvate aminotransferase, EC 2.6.1.18
   Beta-Alanine + Pyruvate <-> L-Alanine + Malonate semialdehyde  (cytosol)

Aromatic Compounds Degradation, Toluene Pathway
1. Catechol 2 3 dioxygenase, EC 1.13.11.2
   O2 + Catechol -> 2-Hydroxymuconate semialdehyde  (cytosol)
   Genes: WP_047241085.1
2. 2 hydroxymuconic semi aldehyde, EC 3.7.1.9
   H2O + 2-Hydroxymuconate semialdehyde -> Formate + 2 H+ + 2-Oxopent-4-enoate  (cytosol)
   Genes: WP_052843274.1

Pyrimidine metabolism
1. DCTP deaminase, EC 3.5.4.13
   CTP + H+ + H2O -> Ammonium + UTP  (cytosol)
   Genes: WP_047241539.1

Purine metabolism
1. Deoxyguanosine kinase, EC 2.7.1.113, 2.7.1.145, 2.7.1.74
   ATP + Deoxyguanosine -> ADP + DGMP + H+  (cytosol)
2. Nucleoside diphosphate kinase  ATPIDP, EC 2.7.4.6
   ATP + IDP -> ADP + ITP  (cytosol)
   Genes: WP_047240750.1

Glycerolipid metabolism
1. Dihydroxyacetone kinase, EC 2.7.1.29
   ATP + Dihydroxyacetone -> ADP + Dihydroxyacetone phosphate + H+  (cytosol)
   Genes: WP_052843303.1
2. D-Glyceraldehyde dehydrogenase, EC 1.2.1.3
   D-Glyceraldehyde + H2O + NAD+ -> (R)-Glycerate + 2 H+ + NADH  (cytosol)
   Genes: WP_047239451.1 or WP_047240683.1

Folate biosynthesis
1. Dihydroneopterin aldolase
   Dihydroneopterin -> Glycolaldehyde + 2 Amino 4 hydroxy 6 hydroxymethyl 7 8 dihydropteridine  (cytosol)
2. PABB, EC 2.6.1.85
   Chorismate + Ammonium -> 4-amino-4-deoxychorismate + H2O  (cytosol)
   Genes: WP_083984362.1

UTP/CTP de novo Synthesis
1. DHORD3, EC 1.3.3.1
   (S)-Dihydroorotate + Menaquinone 6 <-> Orotate + Menaquinol 6  (cytosol)
   Genes: WP_047240231.1

Riboflavin metabolism
1. GTP cyclohydrolase II
   GTP + 3 H2O -> Formate + 2 H+ + Diphosphate + 2 5 Diamino 6 hydroxy 4 5 phosphoribosylamino pyrimidine  (cytosol)
   Genes: WP_047241401.1
2. Diaminohydroxyphosphoribosylaminopyrimidine deaminase
   H+ + H2O + 2 5 Diamino 6 hydroxy 4 5 phosphoribosylamino pyrimidine -> 5-Amino-6-(5'-phosphoribosylamino)uracil + Ammonium  (cytosol)
   Genes: WP_047240286.1

Valine, leucine and isoleucine degradation
1. 3-hydroxyacyl-CoA dehydratase (3-hydroxyisobutyryl-CoA) (mitochondria), EC 4.2.1.17
   H2O + 2-Methylprop-2-enoyl-CoA -> (S)-3-Hydroxyisobutyryl-CoA  (cytosol)

Fatty acid synthesis
1. Fatty acid biosynthesis (n-C14:0)
   Dodecanoyl-ACP (n-C12:0ACP) + 3 H+ + Malonyl-[acyl-carrier protein] + 2 NADPH -> Acyl carrier protein + CO2 + H2O + Myristoyl-ACP (n-C14:0ACP) + 2 NADP+  (cytosol)
2. Fatty acid biosynthesis (n-C16:0)
   3 H+ + Malonyl-[acyl-carrier protein] + Myristoyl-ACP (n-C14:0ACP) + 2 NADPH -> Acyl carrier protein + CO2 + H2O + 2 NADP+ + Palmitoyl-ACP (n-C16:0ACP)  (cytosol)

Central Metabolism
1. 3-oxoacid CoA-transferase (Succinyl-CoA: acetoacetate), EC 2.8.3.5
   Acetoacetate + Succinyl-CoA -> Acetoacetyl-CoA + Succinate  (cytosol)
   Genes: WP_047239829.1 or (WP_047239828.1 and WP_047239829.1)
2. Fumarate reductase / succinate dehydrogenase (irreversible) (periplasmic, membrane potential dissipating)
   Menaquinone 8 [cytosol] + Succinate [cytosol] + 2 H+ [periplasm] -> Fumarate [cytosol] + 2 H+ [cytosol] + Menaquinol 8 [cytosol]
   Genes: WP_047240972.1 and WP_047240973.1 and WP_047240974.1

Glycolysis
1. GADktpp, EC 1.1.99.3
   FAD [cytosol] + D-Gluconate [periplasm] <-> FADH2 [cytosol] + 2-Dehydro-D-gluconate [periplasm]

Glycine, serine and threonine metabolism
1. Glycine-cleavage complex, EC 1.4.4.2
   Glycine + H+ + Lipoylprotein -> CO2 + S Aminomethyldihydrolipoylprotein  (cytosol)
   Genes: WP_047240571.1

One carbon pool by folate
1. Glycine cleavage complex, EC 2.1.2.10
   5,6,7,8-Tetrahydrofolate + S Aminomethyldihydrolipoylprotein -> 5,10-Methylenetetrahydrofolate + Ammonium + Dihydrolipolprotein  (cytosol)
   Genes: WP_047240572.1 or (WP_047240572.1 and WP_047240573.1)

Glyoxylate and dicarboxylate metabolism
1. Glycolate oxidase, EC 1.1.3.15
   Glycolate + O2 -> Glyoxylate + Hydrogen peroxide  (cytosol)
   Genes: WP_047240703.1
2. Glyoxylate oxidase
   Glyoxylate + H2O + NAD+ -> 2 H+ + NADH + Oxalate  (cytosol)
   Genes: WP_047239451.1 or WP_047240683.1

Glycogen Metabolism
1. Glycogen hydrolysis by samylases
   1124 H2O + Glycogen (n=1500 repeat units) (glc alpha 1,4/6 glc) -> 750 D-Glucose + 375 Maltose  (extracellular space)
   Genes: WP_047241366.1

Calvin cycle/Pentose phosphate pathway
1. Glyoxalase I; Ni-dependent, EC 4.4.1.5
   (R)-S-Lactoylglutathione <-> Reduced glutathione + Methylglyoxal  (cytosol)

Glutathione metabolism
1. Glutathione peridoxase, EC 1.11.1.9
   2 Reduced glutathione + Hydrogen peroxide -> Oxidized glutathione + 2 H2O  (cytosol)
   Genes: WP_047240859.1
2. Glutathione hydralase (periplasmic), EC 3.4.19, 3.4.19.13
   Reduced glutathione + H2O -> Cys-Gly + L-Glutamate  (cytosol)

Butanoate metabolism
1. HCO3 equilibration reaction, EC 4.2.1.1
   CO2 + H2O <-> H+ + Bicarbonate  (cytosol)
   Genes: WP_047240893.1 (can also be spontaneous)

Tyrosine metabolism
1. 2-hydroxyhepta-2,4-diene-1,7-dioate isomerase
   2-Hydroxyhepta-2-4-dienedioate <-> 2-Oxohept-3-ene-1,7-dioate  (cytosol)
   Genes: WP_047241088.1
2. 2-oxo-hept-3-ene-1,7-dioate hydratase, EC 4.2.1.-
   H2O + 2-Oxohept-3-ene-1,7-dioate -> 2,4-Dihydroxyhept-2-enedioate  (cytosol)
   Genes: WP_047241084.1

Glycine, serine, alanine, and threonine metabolism
1. HSDx, EC 1.1.1.3
   L-Homoserine + NAD+ <-> L-Aspartate 4-semialdehyde + H+ + NADH  (cytosol)
   Genes: WP_047239986.1

Channel-type facilitator
1. Potassium transport out via proton antiport
   Potassium [cytosol] + H+ [extracellular space] -> H+ [cytosol] + Potassium [extracellular space]
   Genes: WP_047240921.1 or WP_047240922.1 or WP_047240923.1

Fructose and mannose metabolism
1. Mannose 1 phosphate guanylyltransferase, EC 2.7.7.13
   GTP + H+ + D-Mannose 1-phosphate -> GDP-D-mannose + Diphosphate  (cytosol)
   Genes: WP_047239712.1

Inositol phosphate metabolism
1. Myo Inositol 1 phosphate synthase, EC 5.5.1.4
   D-Glucose 6-phosphate -> 1D-myo-Inositol 1-phosphate  (cytosol)
   Genes: WP_047241109.1

1 2 Propanediol Catabolism
1. Methylmalonate-semialdehyde dehydrogenase (propanol), EC 1.2.1.87
   CoA + NAD+ + Propanal <-> H+ + NADH + Propanoyl-CoA  (cytosol)
   Genes: WP_047239536.1

Inositol Metabolism
1. Methylmalonate-semialdehyde dehydrogenase (malonic semialdehyde), EC 1.2.1.27
   CoA + Malonate semialdehyde + NAD+ -> Acetyl-CoA + CO2 + NADH  (cytosol)
   Genes: WP_047239536.1

Sugar Metabolism
1. MOTS
   Maltoheptaose -> Maltooligosyltrehalose  (cytosol)
   Genes: WP_047240513.1
2. MOTH
   H2O + Maltooligosyltrehalose -> Maltopentaose + Trehalose  (cytosol)
   Genes: WP_047241437.1

Wood Ljungadhl Pathway
1. 5,10-methylenetetrahydrofolate reductase (Ferredoxin) Electron bifurcating
   H+ + 5,10-Methylenetetrahydrofolate + 2 NADH + Ferredoxin (oxidized form 4:2) <-> 5-Methyltetrahydrofolate + 2 NAD+ + Ferredoxin (reduced form 4:2)  (cytosol)

Energy Metabolism
1. NAD:FAD oxidoreductase
   FADH2 + 2 NAD+ + Ferredoxin (reduced form 4:2) <-> FAD + 2 NADH + Ferredoxin (oxidized form 4:2)  (cytosol)
2. Succinate dehydrogenase cytochrome b
   FADH2 + Ubiquinone -> FAD + Ubiquinol  (cytosol)
   Genes: WP_047241192.1

Nicotinate and nicotinamide metabolism
1. NAPRTase, EC 2.4.2.11
   H+ + Nicotinate + 5-Phospho-alpha-D-ribose 1-diphosphate -> Nicotinate D-ribonucleotide + Diphosphate  (cytosol)
   Genes: WP_083984438.1

Biomass and maintenance functions
1. Nucleoside-triphosphatase (ATP), EC 3.6.4.9
   ATP + H2O -> ADP + H+ + Phosphate  (cytosol)
   Genes: WP_047240213.1 or WP_047240991.1 or WP_083984356.1
2. ATP maintenance requirement, EC 3.6.1.15, 3.6.1.3, 3.6.1.5
   ATP + H2O -> ADP + H+ + Phosphate  (cytosol)
   Genes: none (spontaneous)

Nitrite metabolism
1. NTRARz
   Nitrate + Reduced thioredoxin -> H2O + Nitrite + Oxidized thioredoxin  (cytosol)
   Genes: WP_047240036.1

Gluconeogenesis
1. Pyruvate dehydrogenase (lipoamide), EC 1.2.4.1
   H+ + Pyruvate + Lipoamide -> CO2 + S-Acetyldihydrolipoamide  (cytosol)
   Genes: WP_047240976.1
2. Pyruvate dehydrogenase (dihydrolipoamide) reversible, EC 2.3.1.12
   CoA + S-Acetyldihydrolipoamide <-> Acetyl-CoA + Dihydrolipoamide  (cytosol)

Respiration
1. Polyphosphate kinase
   ATP + Diphosphate -> ADP + Inorganic triphosphate  (cytosol)
   Genes: WP_047240306.1
2. Polyphosphate kinase
   ATP + Phosphate -> ADP + Diphosphate  (cytosol)
   Genes: WP_047240306.1

CoA Biosynthesis
1. 4'-Phosphopantothenate:L-cysteine ligase, EC 6.3.2.5
   D-4'-Phosphopantothenate + ATP + L-Cysteine -> N-((R)-4-Phosphopantothenoyl)-L-cysteine + AMP + H+ + Diphosphate  (cytosol)
   Genes: WP_083984507.1

Nucleotides
1. Sulfate adenylyltransferase, EC 2.7.7.4
   ATP + H+ + Sulfate -> Adenosine 5'-phosphosulfate + Diphosphate  (cytosol)
   Genes: WP_047240731.1 and WP_047240732.1

Cofactor Metabolism
1. SHCHCS
   Isochorismate + Succinic semialdehyde -> 2-Succinyl-6-hydroxy-2,4-cyclohexadiene-1-carboxylate + Pyruvate  (cytosol)
   Genes: WP_047239492.1
2. SHCHF2
   Fe2+ + Sirohydrochlorin 2 -> 2 H+ + Siroheme  (cytosol)
   Genes: WP_083984513.1

Alanine, aspartate and glutamate metabolism
1. Serine-pyruvate aminotransferase, EC 2.6.1.51
   Pyruvate + L-Serine <-> L-Alanine + Hydroxypyruvate  (cytosol)

Oxidoreduction of electron transfer metabolites
1. Succinyl-coA reductase (NADPH), EC 1.2.1.76
   H+ + NADPH + Succinyl-CoA <-> CoA + NADP+ + Succinic semialdehyde  (cytosol)
   Genes: WP_047241082.1

FUM transport
1. Succinate:fumarate antiporter
   Succinate [cytosol] + Fumarate [extracellular space] <-> Fumarate [cytosol] + Succinate [extracellular space]
   Genes: WP_047239540.1 or WP_047239623.1

Lipopolysaccharide biosynthesis
1. DTDP-4-dehydrorhamnose reductase, EC 1.1.1.133
   DTDP-L-rhamnose + NADP+ <-> DTDP-4-dehydro-6-deoxy-L-mannose + H+ + NADPH  (cytosol)
   Genes: WP_052843255.1

Cofactor and Prosthetic Group Metabolism
1. Hydrogen peroxide reductase (thioredoxin), EC 1.11.1.16
   Hydrogen peroxide + Reduced thioredoxin -> 2 H2O + Oxidized thioredoxin  (cytosol)
   Genes: WP_047241098.1 and WP_047241481.1

Tryptophan metabolism
1. Tryptophan transaminase, EC 2.6.1.27
   2-Oxoglutarate + L-Tryptophan <-> L-Glutamate + Indolepyruvate  (cytosol)
   Genes: WP_047240653.1

Aminosugar metabolism
1. UDP-N-acetyl-D-glucosamine 2-epimerase (Hydrolysis), EC 5.1.3.7
   H2O + UDP-N-acetyl-D-glucosamine -> N-Acetyl-D-mannosamine + H+ + UDP  (cytosol)
   Genes: WP_047239330.1 or WP_047239638.1